Nitrate reduction (assimilation) in Acinetobacter beijerinckii CIP 110307

Class: Nitrogen metabolism. Proteins placed by automatic annotation (unreviewed entries).

Other members. Genes: F933_01114 (N9EBV2)
